EMBL GEMs Altererythrobacter marensis KCTC 22370: Pentose phosphate pathway
Organism: Altererythrobacter marensis KCTC 22370
13 reactions and 10 genes.
The model file names no subsystems; reactions are grouped by the subsystem or pathway that their identifiers have in BiGG, VMH, KEGG or MetaCyc, so a group may be only a fragment of its pathway.

1. Glucose 6-phosphate dehydrogenase, EC 1.1.1.49
   D-Glucose 6-phosphate + Nicotinamide adenine dinucleotide phosphate <-> 6-phospho-D-glucono-1,5-lactone + H+ + Nicotinamide adenine dinucleotide phosphate - reduced  (cytosol)
   Genes: WP_047805538.1

2. 6-phosphogluconolactonase, EC 3.1.1.31
   6-phospho-D-glucono-1,5-lactone + H2O -> 6-Phospho-D-gluconate + H+  (cytosol)
   Genes: WP_047805459.1

3. 6-phosphogluconate dehydratase, EC 4.2.1.12
   6-Phospho-D-gluconate -> 2-Dehydro-3-deoxy-D-gluconate 6-phosphate + H2O  (cytosol)
   Genes: WP_047805537.1

4. 2-dehydro-3-deoxy-phosphogluconate aldolase, EC 4.1.2.55
   2-Dehydro-3-deoxy-D-gluconate 6-phosphate -> Glyceraldehyde 3-phosphate + Pyruvate  (cytosol)
   Genes: WP_047805536.1

5. Transaldolase, EC 2.2.1.2
   Glyceraldehyde 3-phosphate + Sedoheptulose 7-phosphate <-> D-Erythrose 4-phosphate + D-Fructose 6-phosphate  (cytosol)
   Genes: WP_047806550.1

6. Sedoheptulose 1,7-bisphosphate D-glyceraldehyde-3-phosphate-lyase, EC 4.1.2.13
   Sedoheptulose 1,7-bisphosphate <-> Dihydroxyacetone phosphate + D-Erythrose 4-phosphate  (cytosol)
   Genes: WP_047806185.1

7. Transketolase, EC 2.2.1.1
   D-Erythrose 4-phosphate + D-Xylulose 5-phosphate <-> D-Fructose 6-phosphate + Glyceraldehyde 3-phosphate  (cytosol)
   Genes: WP_047806190.1

8. Transketolase, EC 2.2.1.1
   Alpha-D-Ribose 5-phosphate + D-Xylulose 5-phosphate <-> Glyceraldehyde 3-phosphate + Sedoheptulose 7-phosphate  (cytosol)
   Genes: WP_047806190.1

9. Phosphofructokinase (s7p), EC 2.7.1.11
   ATP + Sedoheptulose 7-phosphate -> ADP + H+ + Sedoheptulose 1,7-bisphosphate  (cytosol)

10. Glucose 6 phosphate isomerase, EC 5.3.1.9
   D-Glucose 6-phosphate <-> Beta D glucose 6 phosphate  (cytosol)
   Genes: WP_047806163.1

11. Beta-D-Glucose-6-phosphate NADP+ 1-oxoreductase, EC 1.1.1.49
   Nicotinamide adenine dinucleotide phosphate + Beta D glucose 6 phosphate -> 6-phospho-D-glucono-1,5-lactone + H+ + Nicotinamide adenine dinucleotide phosphate - reduced  (cytosol)
   Genes: WP_047805538.1

12. Ribose-5-phosphate isomerase, EC 5.3.1.6
   Alpha-D-Ribose 5-phosphate <-> D-Ribulose 5-phosphate  (cytosol)
   Genes: WP_047807684.1

13. Ribulose 5-phosphate 3-epimerase, EC 5.1.3.1
   D-Ribulose 5-phosphate <-> D-Xylulose 5-phosphate  (cytosol)
   Genes: WP_047807206.1

Genes: WP_047805536.1, WP_047805537.1, WP_047806185.1, WP_047805538.1, WP_047806163.1, WP_047805459.1, WP_047807206.1, WP_047807684.1, WP_047806550.1, WP_047806190.1